MapMan bin: Lipid metabolism > glycerolipid biosynthesis > phosphatidylserine
Species: Asparagus officinalis
Database: MapMan bin assignment (PLAZA 5.0)
Identifier: 5.2.6
Parent bin: Lipid metabolism > glycerolipid biosynthesis
Child terms with annotated genes: Lipid metabolism > glycerolipid biosynthesis > phosphatidylserine > base-exchange pathway (1)

Lipid metabolism > glycerolipid biosynthesis > phosphatidylserine > base-exchange pathway (1):
- evm.TU.AsparagusV1_01.2888.V1.1
